Clusters of the STRING functional association network
Organism: Brucella intermedia
Each line gives the genes, then the name.

OAE42132.1, OAE42133.1, OAE42134.1, OAE42135.1, rbsA, OAE42136.1, OAE42137.1, rhaM, OAE42139.1, OAE38537.1, A7J42_16680 -> Mixed, incl. Class II aldolase/adducin N-terminal, and Carbohydrate kinase, FGGY, N-terminal
OAE42135.1, rbsA, OAE42136.1, OAE42137.1, rhaM, OAE42139.1 -> Mixed, incl. Carbohydrate kinase, FGGY, N-terminal, and Sugar transport
OAE38538.1, OAE38539.1, OAE38540.1, OAE38541.1, OAE38542.1, OAE38543.1, OAE38544.1 -> Mixed, incl. Oxidoreductase activity, acting on the aldehyde or oxo group of donors, disulfide as acceptor, and Periplasmic binding protein
OAE46577.1, OAE46578.1, OAE42647.1, OAE40004.1, OAE39756.1, OAE39757.1, OAE39758.1, OAE39759.1, OAE39760.1, OAE39761.1, OAE38676.1, OAE38677.1, OAE38678.1 -> Mixed, incl. Ascorbate and aldarate metabolism, and Helix_turn_helix, Lux Regulon
OAE40004.1, OAE39756.1, OAE39757.1, OAE39758.1, OAE39759.1 -> Mixed, incl. Gluconolactonase activity, and Sugar transport
OAE46427.1, glpD, OAE42533.1, OAE42534.1, OAE42535.1, OAE42536.1, OAE42537.1, OAE42538.1, OAE42539.1, OAE42540.1, OAE42541.1, OAE42542.1, OAE42543.1, OAE42544.1, OAE42545.1, tpiA-2, OAE42547.1, OAE38563.1, OAE38564.1, OAE38565.1, OAE38886.1, OAE38566.1, OAE38893.1, OAE37818.1, OAE37819.1, OAE36445.1, OAE36446.1, OAE36466.1, OAE36467.1, OAE36468.1, OAE36469.1, OAE36470.1, OAE36471.1, OAE36472.1, OAE36473.1, OAE36474.1, OAE36475.1 -> Mixed, incl. NagB/RpiA transferase-like, and Glycerone kinase activity
OAE42533.1, OAE42534.1, OAE42535.1, OAE42536.1, OAE42537.1, OAE42538.1, OAE42539.1, OAE42540.1, OAE42541.1, OAE42542.1, OAE42543.1, OAE42544.1, OAE42545.1, tpiA-2, OAE42547.1, OAE38563.1, OAE38564.1, OAE38565.1, OAE38886.1, OAE38566.1, OAE36445.1, OAE36446.1, OAE36466.1, OAE36467.1, OAE36468.1, OAE36469.1, OAE36470.1, OAE36471.1, OAE36472.1, OAE36473.1, OAE36474.1, OAE36475.1 -> Mixed, incl. Glycerone kinase activity, and NagB/RpiA transferase-like
OAE42533.1, OAE42534.1, OAE42535.1, OAE42536.1, OAE42537.1, OAE42538.1, OAE42539.1, OAE42540.1, OAE42541.1, OAE42542.1, OAE42543.1, OAE42544.1, OAE42545.1, tpiA-2, OAE42547.1, OAE36466.1, OAE36467.1, OAE36468.1, OAE36469.1, OAE36470.1, OAE36471.1, OAE36472.1, OAE36473.1, OAE36474.1, OAE36475.1 -> Mostly uncharacterized, incl. TM0957-like superfamily, and Alpha-glycerophosphate oxidase, C-terminal
OAE42533.1, OAE42534.1, OAE42535.1, OAE42536.1, OAE42537.1, OAE42538.1, OAE42539.1, OAE42540.1, OAE42541.1, OAE42542.1, OAE42543.1, OAE42544.1, OAE42545.1, tpiA-2, OAE42547.1 -> Mixed, incl. Alpha-glycerophosphate oxidase, C-terminal, and Carbohydrate kinase, FGGY
OAE42541.1, OAE42542.1, OAE42543.1, OAE42544.1, OAE42545.1, tpiA-2, OAE42547.1 -> Mixed, incl. Triosephosphate isomerase, and Ribose/Galactose Isomerase
OAE36470.1, OAE36471.1, OAE36472.1, OAE36473.1, OAE36474.1, OAE36475.1 -> Mixed, incl. TM0957-like superfamily, and Oxidoreductase family, C-terminal alpha/beta domain
OAE38563.1, OAE38564.1, OAE38565.1, OAE38886.1, OAE38566.1 -> Glycerone kinase activity, and Dak1 domain
OAE46427.1, glpD, OAE38893.1, OAE37818.1, OAE37819.1 -> DeoR C terminal sensor domain, and Alpha-glycerophosphate oxidase, C-terminal
OAE46769.1, OAE46304.1, OAE46305.1, OAE46306.1, OAE46307.1, OAE46309.1, OAE46310.1, OAE46770.1, OAE46311.1, OAE46312.1 -> Mixed, incl. ROK family, and Cytolysis
OAE46769.1, OAE46304.1, OAE46305.1, OAE46306.1, OAE46307.1 -> Mixed, incl. ROK family, and Periplasmic binding protein domain
OAE46309.1, OAE46310.1, OAE46770.1, OAE46311.1, OAE46312.1 -> Mixed, incl. Cytolysis, and Cell wall macromolecule catabolic process
OAE44193.1, OAE44194.1, OAE44542.1, OAE44195.1, OAE44196.1, OAE46100.1, OAE46101.1, OAE46102.1, OAE46103.1, OAE46104.1, OAE46105.1, OAE46106.1, OAE46107.1, OAE46746.1, OAE42241.1, OAE42242.1, OAE42507.1, OAE42508.1, OAE39819.1, OAE39820.1, OAE39821.1, OAE39822.1, OAE39823.1, OAE40009.1, OAE39824.1, OAE38824.1, OAE38913.1, OAE38912.1 -> Mixed, incl. Inositol phosphate metabolism, and GMC oxidoreductase
OAE44193.1, OAE44194.1, OAE44542.1, OAE44195.1, OAE44196.1, OAE42241.1, OAE42242.1, OAE42507.1, OAE42508.1, OAE39819.1, OAE39820.1, OAE39821.1, OAE39822.1, OAE39823.1, OAE40009.1, OAE39824.1, OAE38824.1, OAE38913.1, OAE38912.1 -> Mixed, incl. Gfo/Idh/MocA-like oxidoreductase, N-terminal, and Inositol metabolic process
OAE44193.1, OAE44194.1, OAE44542.1, OAE44195.1, OAE44196.1, OAE39820.1, OAE39821.1, OAE39822.1, OAE39823.1, OAE40009.1, OAE39824.1 -> Mixed, incl. Inositol metabolic process, and Inositol 2-dehydrogenase activity
OAE39820.1, OAE39821.1, OAE39822.1, OAE39823.1, OAE39824.1 -> Inositol metabolic process, and Inositol 2-dehydrogenase activity
OAE44049.1, OAE44550.1, ihfB, OAE40794.1, OAE41036.1, ihfA, OAE39625.1 -> Histone-like DNA-binding protein, and Basal transcription factors
OAE42241.1, OAE42242.1, OAE42507.1, OAE42508.1, OAE38824.1, OAE38913.1, OAE38912.1 -> Gfo/Idh/MocA-like oxidoreductase, N-terminal, and Toxin catabolic process
OAE46101.1, OAE46102.1, OAE46103.1, OAE46105.1, OAE46106.1 -> Mixed, incl. Acetate CoA-transferase activity, and 3-oxoacyl-[acyl-carrier-protein] reductase (NADPH) activity
OAE42085.1, OAE42636.1, OAE42086.1, OAE42087.1, OAE42370.1, OAE42371.1, OAE42372.1, OAE42373.1, OAE42374.1, OAE42375.1, tadA, OAE38702.1, OAE38703.1, OAE38704.1, OAE38705.1, upp, OAE49370.1, slyX, OAE49372.1 -> Mixed, incl. ABC transporter substrate-binding protein PnrA-like, and Branched-chain amino acid transport system / permease component
OAE42085.1, OAE42636.1, OAE42086.1, OAE42087.1, OAE38702.1, OAE38703.1, OAE38704.1, OAE38705.1 -> ABC transporter substrate-binding protein PnrA-like, and ABC transporter, permease
OAE42370.1, OAE42371.1, tadA, upp, OAE49370.1, slyX, OAE49372.1 -> Mixed, incl. Gluconokinase activity, and Aspartic peptidase, active site
OAE44084.1, OAE38554.1, OAE37812.1, OAE36476.1, OAE36477.1, OAE36478.1, srlA, srlE, OAE36480.1, OAE36483.1, OAE36487.1, OAE36488.1, OAE36489.1, OAE36490.1, OAE49299.1 -> Mixed, incl. Carbohydrate import across plasma membrane, and Homoserine dehydrogenase, NAD binding domain
OAE36478.1, srlA, srlE, OAE36480.1, OAE36483.1, OAE36487.1, OAE36488.1, OAE36489.1, OAE36490.1, OAE49299.1 -> Carbohydrate import across plasma membrane, and Homoserine dehydrogenase, NAD binding domain
OAE36478.1, srlA, srlE, OAE36480.1, OAE49299.1 -> Carbohydrate import across plasma membrane
OAE43843.1, OAE46459.1, OAE46493.1, OAE46494.1, OAE46498.1, OAE46592.1, OAE42293.1, OAE42349.1, OAE42463.1, OAE42464.1, OAE42465.1, OAE42515.1, OAE42557.1, OAE41203.1, OAE41204.1, OAE41205.1, OAE41206.1, OAE41207.1, OAE39649.1, OAE39763.1, OAE39930.1, OAE48696.1, A7J42_17050, OAE38626.1, OAE38646.1, OAE38687.1, OAE38706.1, OAE37765.1, OAE37892.1, A7J42_19445, OAE36451.1, OAE49052.1, OAE49076.1, OAE49389.1, OAE37149.1 -> GntR, C-terminal, and Bacterial transcriptional regulator
OAE43843.1, OAE46459.1, OAE46493.1, OAE46494.1, OAE46498.1, OAE46592.1, OAE42293.1, OAE42349.1, OAE42515.1, OAE42557.1, OAE39649.1, OAE39763.1, OAE39930.1, OAE48696.1, A7J42_17050, OAE38626.1, OAE38646.1, OAE38687.1, OAE38706.1, OAE37765.1, OAE37892.1, A7J42_19445, OAE36451.1, OAE49052.1, OAE49076.1, OAE49389.1, OAE37149.1 -> GntR, C-terminal, and Bacterial transcriptional regulator
OAE43843.1, OAE46498.1, OAE42293.1, OAE42349.1, OAE42515.1, OAE42557.1, OAE39649.1, OAE39763.1, A7J42_17050, OAE38626.1, OAE38687.1, OAE37765.1, OAE37892.1, OAE36451.1, OAE49052.1, OAE49076.1, OAE49389.1 -> GntR, C-terminal
OAE43843.1, OAE42349.1, OAE42515.1, OAE42557.1, OAE39649.1, OAE39763.1, A7J42_17050, OAE38687.1, OAE37892.1, OAE49052.1, OAE49076.1 -> GntR, C-terminal
OAE42515.1, OAE42557.1, A7J42_17050, OAE38687.1, OAE49052.1 -> GntR, C-terminal
OAE46592.1, OAE39930.1, OAE48696.1, OAE38646.1, OAE38706.1, A7J42_19445 -> Transcription regulator IclR, N-terminal
OAE43949.1, OAE43955.1, OAE43967.1, uvrB, dnaG, OAE44140.1, OAE44149.1, OAE44267.1, recA, lexA, OAE44410.1, gyrA, OAE44512.1, holA, dnaQ, dnaA, OAE46251.1, recF, dnaX, dnaE2, OAE46314.1, OAE46315.1, polA, gyrB, mutS, OAE46424.1, yacG, rnhB, OAE46635.1, radA, OAE46688.1, rnhA, mutL, uvrA, dnaE, A7J42_12830, OAE41083.1, uvrC, OAE41103.1, OAE39698.1, dinB, parE, OAE48680.1, OAE38884.1, OAE37751.1, ruvB, ruvA, ruvC, OAE37834.1, rnpA, OAE49381.1 -> DNA replication, and ATP-dependent activity, acting on DNA
OAE41203.1, OAE41204.1, OAE41205.1, OAE41206.1, OAE41207.1 -> Mixed, incl. SpoVT-AbrB domain, and Fluorobenzoate degradation
OAE43949.1, OAE43955.1, OAE43967.1, uvrB, dnaG, OAE44140.1, OAE44149.1, OAE44267.1, recA, lexA, OAE44410.1, OAE44512.1, holA, dnaQ, dnaA, OAE46251.1, recF, dnaX, dnaE2, OAE46314.1, OAE46315.1, polA, mutS, OAE46424.1, rnhB, OAE46635.1, radA, OAE46688.1, rnhA, mutL, uvrA, dnaE, OAE41083.1, uvrC, OAE41103.1, OAE39698.1, dinB, OAE48680.1, OAE38884.1, OAE37751.1, ruvB, ruvA, ruvC, OAE37834.1, rnpA, OAE49381.1 -> DNA replication, and DNA repair
OAE46579.1, OAE46580.1, OAE46581.1, OAE39766.1, OAE39767.1, OAE39768.1, OAE39889.1, OAE39890.1, OAE39891.1, OAE39892.1, OAE39893.1, OAE40015.1, OAE39894.1, OAE39895.1, OAE39896.1, OAE39897.1, OAE38715.1, OAE38716.1, OAE38717.1, OAE37157.1, nhaA-2, OAE37021.1, OAE37022.1, OAE37023.1, OAE37024.1, OAE37025.1 -> Mixed, incl. TRAP C4-dicarboxylate transport system permease DctM subunit, and C4-dicarboxylate transport
OAE46579.1, OAE46580.1, OAE46581.1, OAE39766.1, OAE39767.1, OAE39768.1, OAE39889.1, OAE39890.1, OAE39891.1, OAE39892.1, OAE39893.1, OAE40015.1, OAE39894.1, OAE39895.1, OAE39896.1, OAE39897.1, OAE38715.1, OAE38716.1, OAE38717.1 -> Mixed, incl. C4-dicarboxylate transport, and TRAP transporter solute receptor DctP
